Organism: Trichinella spiralis. Proteins placed by automatic annotation (unreviewed entries).

Sub-pathway: XMP from IMP
Step 1 of 1: IMP dehydrogenase (EC 1.1.1.205). Genes: IMPDH1 (T01_12568, A0A0V1BR35)
  IMP + NAD(+) + H2O = XMP + NADH + H(+) [RHEA:11708]

Pathway: XMP biosynthesis via de novo pathway (purine metabolism) in Trichinella spiralis.
